cyanide detoxification I

Organism: Zea mays CML69
Source: MaizeGDB_E2P2_CML69 E2P2 pathway table (computationally predicted pathway/genome database)

Identifier: ASPSYNII-PWY
Synonyms: asparagine biosynthesis II; β-cyanoalanine biosynthesis; cyanide detoxification
Pathway class: Degradation/Utilization/Assimilation - Other; L-asparagine Biosynthesis; Cyanide Detoxification
Linked pathways: hydrogen cyanide -> cyanide degradation
Evidence in the reference record: computational, curator inference
References: PMID 16786295, 11060302, 10889265

Summary (from the reference record of this pathway):
Since the early 1960s, studies have shown that C-14 labelled hydrocyanic acid can be incorporated to asparagine in the seedlings of an array of plants, including sorghum, barley, pea, flax, and soybean [PMID 4798760]. Enzymes that catalyze the two sequential reactions, β-cyanoalanine synthase and β-cyanoalanine hydrolase have been isolated and their enzyme activities have been confirmed in Arabidopsis and other higher plants[PMID 4627358, 11060302, 1055433, 10845460, 10889265]. However the significance of this pathway in asparagine biosynthesis is still not clear. It is argued that it may only serve a role in cyanide detoxification[PMID 4627358, 11060302]. Cyanide is toxic to all living cells. It is a by-product of ethylene biosynthesis in plants (see ethylene biosynthesis I (plants)) and is detoxified to β-cyanoalanine, a non-protein amino acid. β-cyanoalanine is wide-spread in higher plants and is neurotoxic to many animals. It can serve as a plant defense molecule against predators. In many plants, β-cyanoalanine can be further metabolized to asparagine and aspartate[PMID 11060302]. In addition to be a byproduct of ethylene biosynthesis, cyanide is also released from cyanogenic plants, as a defense mechanism (see linamarin degradation).

Steps:
1. L-cysteine + hydrogen cyanide => hydrogen sulfide + 3-cyano-L-alanine + H+ (EC 4.4.1.9; L-3-CYANOALANINE-SYNTHASE-RXN)
   enzyme: L-3-cyanoalanine synthase, encoded by Zm00020ab089710
2. H+ + 2 H2O + 3-cyano-L-alanine => ammonium + L-aspartate (EC 3.5.5.4; 3.5.5.4-RXN)
   enzyme: cyanoalanine nitrilase, encoded by Zm00020ab187710, Zm00020ab251640
3. H+ + H2O + 3-cyano-L-alanine <=> L-asparagine (EC 4.2.1.65; 3-CYANOALANINE-HYDRATASE-RXN)
   no enzyme is linked to this step in the database
   follows step 1

Genes (3): Zm00020ab089710, Zm00020ab187710, Zm00020ab251640
